Organism: Oryza barthii

Inferred computationally, by protein orthology, from the curated rice pathway; names of forms and residue numbers follow that pathway's proteins.

Steps in order:

Reaction 1: GA53+O2+alpha-ketoglutarate->GA44+CO2+succinate
Inputs: GA53 + O2 + 2OG
Outputs: GA44 + CO2 + SUCCA
Location: cytosol
Catalysed by: gibberellin 20-oxidase, gibberellin 2-beta-dioxygenase activity (EC 1.14.11.13)
Where:
  GA53 = gibberellin A53
  2OG = 2-oxoglutarate(2-)
  GA44 = gibberellin A44
  SUCCA = succinate(2-)
  gibberellin 20-oxidase = any of OBART07G00270, OBART01G05720
Followed by: step 2

Reaction 2: GA44+alpha-ketoglutarate+O2->GA19+succinate+CO2
Inputs: GA44 + O2 + 2OG
Outputs: GA19 + CO2 + SUCCA
Location: cytosol
Catalysed by: gibberellin 20-oxidase, gibberellin 2-beta-dioxygenase activity (EC 1.14.11.13)
Where:
  GA19 = gibberellin A19
Followed by: step 4, step 3

Reaction 3: GA19+O2+alpha-ketoglutarate->GA20+CO2+succinate
Inputs: GA19 + O2 + 2OG
Outputs: GA20 + CO2 + SUCCA
Location: cytosol
Where:
  GA20 = gibberellin A20

Reaction 4: GA19+O2+alpha-ketoglutarate->GA17+succinate+CO2
Inputs: GA19 + O2 + 2OG
Outputs: GA17 + CO2 + SUCCA
Location: cytosol
Catalysed by: gibberellin 20-oxidase, gibberellin 2-beta-dioxygenase activity (EC 1.14.11.13)
Where:
  GA17 = gibberellin A17

Participating genes (2): OBART01G05720, OBART07G00270

Pathway: Gibberellin biosynthesis III (early C-13 hydroxylation)
Plant Reactome R-OBA-1119294; GO: gibberellin biosynthetic process (GO:0009686)

Parent pathway: Hormone signaling, transport, and metabolism